Organism: Halovulum dunhuangense. Proteins placed by automatic annotation (unreviewed entries).

Sub-pathway: chorismate from D-erythrose 4-phosphate and phosphoenolpyruvate
Step 2 of 7: 3-dehydroquinate synthase (EC 4.2.3.4). Genes: aroB (HMH01_08935, A0A849L2P6)
  7-phospho-2-dehydro-3-deoxy-D-arabino-heptonate = 3-dehydroquinate + phosphate [RHEA:21968]
Step 3 of 7: 3-dehydroquinate dehydratase (EC 4.2.1.10). Genes: aroQ (HMH01_05360, A0A849L0Q9)
  3-dehydroquinate = 3-dehydroshikimate + H2O [RHEA:21096]
Step 4 of 7: shikimate dehydrogenase (NADP(+)) (EC 1.1.1.25). Genes: aroE (HMH01_01480, A0A849KX93)
  shikimate + NADP(+) = 3-dehydroshikimate + NADPH + H(+) [RHEA:17737]
Step 5 of 7: shikimate kinase (EC 2.7.1.71). Genes: aroK (HMH01_08930, A0A849L2I7)
  shikimate + ATP = 3-phosphoshikimate + ADP + H(+) [RHEA:13121]
Step 6 of 7: 3-phosphoshikimate 1-carboxyvinyltransferase (EC 2.5.1.19). Genes: aroA (HMH01_03705, A0A849KXW8)
  3-phosphoshikimate + phosphoenolpyruvate = 5-O-(1-carboxyvinyl)-3-phosphoshikimate + phosphate [RHEA:21256]
Step 7 of 7: chorismate synthase (EC 4.2.3.5). Genes: aroC (HMH01_02465, A0A849KUK5)
  5-O-(1-carboxyvinyl)-3-phosphoshikimate = chorismate + phosphate [RHEA:21020]

Pathway: chorismate biosynthesis (metabolic intermediate biosynthesis) in Halovulum dunhuangense.
